A KEGG organism pathway
Organism: Citrobacter telavivensis (Prokaryotes > Bacteria > Enterobacteria > Citrobacter)
The steps and any description are KEGG's general ones. This genome's genes are matched to them by orthology.

## Genes
- ppiA (GBC03_02515): peptidylprolyl isomerase A [K03767; EC 5.2.1.8]

This pathway is Viral life cycle - HIV-1 - Citrobacter telavivensis.
KEGG pathway ctel03250
Class: Genetic Information Processing > Information processing in viruses
